# Flagellar assembly - Solibaculum mannosilyticum
KEGG pathway sman02040
Organism: Solibaculum mannosilyticum (Prokaryotes > Bacteria > Clostridia > Solibaculum)
Projected from a reference pathway through KEGG orthologs, so not all of it need apply to this organism.
Only part of this genome's gene assignments is listed here.
Class: Cellular Processes > Cell motility

[Genes]
- sigA (C12CBH8_17450): RNA polymerase primary sigma factor [K03086]
